# Protein modification > phosphorylation > TKL protein kinase superfamily > protein kinase (LRR-XI)

Organism: Lactuca sativa
Source: MapMan bin assignment (PLAZA 5.0)

Genes assigned to this bin (31):
Lsat_1_v5_gn_0_4801, Lsat_1_v5_gn_1_45940, Lsat_1_v5_gn_2_12620, Lsat_1_v5_gn_2_128681, Lsat_1_v5_gn_2_59680, Lsat_1_v5_gn_2_81641, Lsat_1_v5_gn_3_800, Lsat_1_v5_gn_3_84440, Lsat_1_v5_gn_3_85401, Lsat_1_v5_gn_4_159241, Lsat_1_v5_gn_4_76040, Lsat_1_v5_gn_4_88801, Lsat_1_v5_gn_4_88821, Lsat_1_v5_gn_5_110561, Lsat_1_v5_gn_5_181240, Lsat_1_v5_gn_5_2281, Lsat_1_v5_gn_6_101281, Lsat_1_v5_gn_6_107920, Lsat_1_v5_gn_6_108000, Lsat_1_v5_gn_7_22421, Lsat_1_v5_gn_7_48300, Lsat_1_v5_gn_7_76261, Lsat_1_v5_gn_8_10241, Lsat_1_v5_gn_8_107600, Lsat_1_v5_gn_8_136841,
Lsat_1_v5_gn_8_2560, Lsat_1_v5_gn_8_30001, Lsat_1_v5_gn_8_79160, Lsat_1_v5_gn_9_114580, Lsat_1_v5_gn_9_12880, Lsat_1_v5_gn_9_76981

Identifier: 18.4.1.11
Parent bin: Protein modification > phosphorylation > TKL protein kinase superfamily
